Gut microbiome atlas model msp_0846: genome-scale metabolic model of unclassified Cloacibacillus (metagenomic species pangenome msp_0846)
An automatically built model of a metagenomic species pangenome from the Human Gut Microbiome Atlas. It has no gene rules.

The model has 1258 reactions, 1255 metabolites and 0 genes. Metabolites by compartment: cytosol 1133, boundary 121, extracellularC 1.
The model file names no subsystems; reactions are grouped by the subsystem or pathway that their identifiers have in BiGG, VMH, KEGG or MetaCyc, so a group may be only a fragment of its pathway.

Subsystems (reactions, genes):
- Reactions with no subsystem: 363, 0
- Transport: 132, 0
- Exchange and demand reactions: 112, 0
- Purine metabolism: 54, 0
- Pyrimidine metabolism: 46, 0
- Fatty acid biosynthesis: 35, 0
- Arginine and proline metabolism: 28, 0
- Alanine, aspartate and glutamate metabolism: 21, 0
- Cysteine and methionine metabolism: 19, 0
- Glycine, serine and threonine metabolism: 18, 0
- Aminoacyl-tRNA biosynthesis: 17, 0
- Glycolysis / Gluconeogenesis: 16, 0
- Phenylalanine, tyrosine and tryptophan biosynthesis: 15, 0
- Terpenoid backbone biosynthesis: 14, 0
- Valine, leucine and isoleucine biosynthesis: 13, 0
- Lysine biosynthesis: 13, 0
- Porphyrin and chlorophyll metabolism: 12, 0
- Nicotinate and nicotinamide metabolism: 12, 0
- Pantothenate and CoA biosynthesis: 11, 0
- Pentose phosphate pathway: 11, 0
- Lipopolysaccharide biosynthesis: 11, 0
- Amino sugar and nucleotide sugar metabolism: 10, 0
- Folate biosynthesis: 10, 0
- Glycerophospholipid metabolism: 10, 0
- Pyruvate metabolism: 9, 0
- Glycerolipid metabolism: 9, 0
- Drug metabolism - other enzymes: 9, 0
- Methane metabolism: 8, 0
- Histidine metabolism: 8, 0
- Pentose and glucuronate interconversions: 7, 0
- Propanoate metabolism: 7, 0
- Valine, leucine and isoleucine degradation: 7, 0
- Butanoate metabolism: 7, 0
- Riboflavin metabolism: 6, 0
- Phenylalanine metabolism: 6, 0
- Glutathione metabolism: 6, 0
- Galactose metabolism: 6, 0
- Glyoxylate and dicarboxylate metabolism: 6, 0
- Thiamine metabolism: 6, 0
- One carbon pool by folate: 6, 0
- Benzoate degradation: 5, 0
- Citrate cycle (TCA cycle): 5, 0
- Ubiquinone and other terpenoid-quinone biosynthesis: 5, 0
- Vitamin B6 metabolism: 5, 0
- Peptidoglycan biosynthesis: 5, 0
- Chloroalkane and chloroalkene degradation: 5, 0
- Nitrogen metabolism: 4, 0
- Lysine degradation: 4, 0
- Tryptophan metabolism: 4, 0
- Tyrosine metabolism: 4, 0
- Retinol metabolism: 4, 0
- Sulfur metabolism: 3, 0
- Fructose and mannose metabolism: 3, 0
- beta-Alanine metabolism: 3, 0
- D-Glutamine and D-glutamate metabolism: 3, 0
- Cyanoamino acid metabolism: 3, 0
- D-Arginine and D-ornithine metabolism: 3, 0
- alpha-Linolenic acid metabolism: 3, 0
- Nitrotoluene degradation: 3, 0
- Synthesis and degradation of ketone bodies: 2, 0
- superpathway of chorismate metabolism: 2, 0
- Phosphonate and phosphinate metabolism: 2, 0
- Starch and sucrose metabolism: 2, 0
- Carbon fixation in photosynthetic organisms: 2, 0
- Biotin metabolism: 2, 0
- D-Alanine metabolism: 2, 0
- Inositol phosphate metabolism: 2, 0
- Ascorbate and aldarate metabolism: 2, 0
- Selenocompound metabolism: 2, 0
- Styrene degradation: 2, 0
- Aminobenzoate degradation: 2, 0
- Butirosin and neomycin biosynthesis: 2, 0
- Limonene and pinene degradation: 2, 0
- Naphthalene degradation: 2, 0
- tetrahydropteridine recycling: 2, 0
- (aminomethyl)phosphonate degradation: 1, 0
- pyruvate fermentation to acetate and lactate I: 1, 0
- Taurine and hypotaurine metabolism: 1, 0
- L-lysine degradation VI: 1, 0
- S-methyl-5-thio-alpha-D-ribose 1-phosphate degradation II: 1, 0
- Streptomycin biosynthesis: 1, 0
- sedoheptulose bisphosphate bypass: 1, 0
- L-lysine biosynthesis I: 1, 0
- Sphingolipid metabolism: 1, 0
- L-cysteine degradation III: 1, 0
- Caprolactam degradation: 1, 0
- poly(ribitol phosphate) wall teichoic acid biosynthesis I (B. subtilis): 1, 0
- Toluene degradation: 1, 0
- Polyketide sugar unit biosynthesis: 1, 0
- Biosynthesis of ansamycins: 1, 0
- Biosynthesis of vancomycin group antibiotics: 1, 0
- Bisphenol degradation: 1, 0
- superpathway of purine nucleotides de novo biosynthesis II: 1, 0
- long-chain fatty acid activation: 1, 0
- Fatty Acid Degradation: 1, 0
- Ether lipid metabolism: 1, 0
- Penicillin and cephalosporin biosynthesis: 1, 0
- UREA CYCLE: 1, 0
- Biosynthesis of unsaturated fatty acids: 1, 0
- heptadecane biosynthesis: 1, 0
- 9-decynoate biosynthesis: 1, 0
- enterobacterial common antigen biosynthesis: 1, 0
- superpathway of fatty acid biosynthesis II (plant): 1, 0
- superpathway of branched chain amino acid biosynthesis: 1, 0
- superpathway of phospholipid biosynthesis I (bacteria): 1, 0
- superpathway of allantoin degradation in yeast: 1, 0
- Primary bile acid biosynthesis: 1, 0
- sulfide oxidation III (persulfide dioxygenase): 1, 0
- ketogluconate metabolism: 1, 0
- ATP biosynthesis: 1, 0
- L-leucine degradation I: 1, 0

Biomass reaction Biomass_Bacteria: 54.613 H2O + 59.98 ATP + 0.001787 NAD + 4.5e-05 NADH + 0.000335 NADPH + 0.000112 NADP + 0.000168 CoA + 0.01128 NH3 + 0.000223 FAD + 0.000223 Pyridoxal phosphate + 0.000223 S-Adenosyl-L-methionine + 0.000279 Acetyl-CoA + 0.2557 L-Glutamate + 0.000223 Heme + 0.003008 Mn2+ + 0.5953 Glycine + 0.003008 Zn2+ + 0.4991 L-Alanine + 0.2091 GTP + 0.3334 L-Lysine + 0.2342 L-Aspartate + 0.000223 GSH + 0.00376 Sulfate + 0.2874 L-Arginine + 0.1298 CTP + 0.2557 L-Glutamine + 0.2097 L-Serine + 0.000223 TPP + 0.003008 Cu2+ + 0.1493 L-Methionine + 0.1401 UTP + 0.004512 Ca2+ + 0.05523 L-Tryptophan + 0.18 L-Phenylalanine + 0.134 L-Tyrosine + 3.1e-05 Malonyl-CoA + 9.8e-05 Succinyl-CoA + 0.08899 L-Cysteine + 0.000223 Tetrahydrofolate + 0.004512 Cl- + 0.4378 L-Leucine + 0.02481 dATP + 0.03327 Putrescine + 0.0921 L-Histidine + 0.000223 5-10-Methylenetetrahydrofolate + 0.2148 L-Proline + 0.2342 L-Asparagine + 0.003008 Co2+ + 0.4119 L-Valine + 0.2465 L-Threonine + 0.000223 10-Formyltetrahydrofolate + 0.000223 Chorismate + 0.000223 Riboflavin + 0.02561 dGTP + 0.007519 Mg + 0.006744 Spermidine + 0.2823 L-Isoleucine + 0.000223 5-Methyltetrahydrofolate + 0.02561 dCTP + 0.02481 TTP + 0.000223 Siroheme + 5.5e-05 Bactoprenyl diphosphate + 0.006767 Fe2+ + 0.006767 fe3 + 0.001345 two linked disacharide tripeptide murein units (uncrosslinked, middle of chain) + 0.000605 two disacharide linked murein units, tripeptide crosslinked tetrapeptide (A2pm->D-ala) (middle of chain) + 0.005381 two linked disacharide tetrapeptide murein units (uncrosslinked, middle of chain) + 0.005448 two disacharide linked murein units, tetrapeptide corsslinked tetrapeptide (A2pm->D-ala) (middle of chain) + 0.000673 three disacharide linked murein units (tetrapeptide crosslinked tetrapeptide (A2pm->D-ala) & tetrapeptide corsslinked tetrapeptide (A2pm->D-ala)) (middle of chain) => 59.81 ADP + 58.8062 Phosphate + 0.7498 PPi + 59.81 H+ + Biomass